# RNA biosynthesis > organelle machinery > RNA polymerase activities > plastid-encoded RNA polymerase (PEP) complex > regulatory co-factor components > component PRIN2

Organism: Actinidia chinensis
Source: MapMan bin assignment (PLAZA 5.0)

Genes assigned to this bin (2):
- Actinidia08183
- Actinidia27769

Identifier: 15.6.1.2.3.9
Parent bin: RNA biosynthesis > organelle machinery > RNA polymerase activities > plastid-encoded RNA polymerase (PEP) complex > regulatory co-factor components
